Arsenic uptake and detoxification

Organism: Sorghum bicolor
Source: Plant Reactome R-SBI-9618218; GO: arsenate ion transmembrane transport (GO:1901684)

Inferred computationally, by protein orthology, from the curated rice pathway; names of forms and residue numbers follow that pathway's proteins.

Part of: Response to heavy metals

Steps (the source gives no order; links and order are inferred where one step's product is used by another):

Reaction 1: Arsenate import by PT4
arsenate [extracellular region] => arsenate [cytosol]
Catalyst: LOC8067767 [plasma membrane], arsenate ion transmembrane transporter activity
Where:
  arsenate = arsenic acid
Followed by: step 2

Reaction 2: Conversion of As(V) to As(III)
arsenate + GSH => GSSG + arsenite(3-)
Location: cytosol
Catalyst: As(V) reductase, arsenate reductase (glutaredoxin) activity (EC 1.20.4.1)
Where:
  GSH = glutathionate(1-)
  GSSG = glutathione disulfide(2-)
  As(V) reductase = any of LOC8066474, LOC8076082
Followed by: step 3

Reaction 3: Arsenite export Lsi2
arsenite(3-) [cytosol] => arsenite(3-) [extracellular region]
Catalyst: LOC8078035 [plasma membrane], arsenite transmembrane transporter activity
Followed by: step 4, step 5

Reaction 4: Arsenite import by aquaporins
arsenite(3-) [extracellular region] => arsenite(3-) [cytosol]
Catalyst: Aquaporins [plasma membrane], arsenite transmembrane transporter activity
Where:
  Aquaporins = any of LOC8073813, NIP2-2, LOC8065167, LOC8076568, Homologues of PIP2;4, LOC110432874
  Homologues of PIP2;4 = any of LOC8059751, LOC8057969, LOC8057971, LOC8057970, LOC8057973
Followed by: step 3

Reaction 5: Arsenite import by NRAMP1
arsenite(3-) [extracellular region] => arsenite(3-) [cytosol]
Catalyst: LOC8054435 [plasma membrane], arsenite transmembrane transporter activity
Followed by: step 3

Reaction 6: DMAA import
DMAA [extracellular region] => DMAA [cytosol]
Catalyst: NIP2-1 [plasma membrane], obsolete inorganic molecular entity transmembrane transporter activity
Where:
  DMAA = dimethylarsinic acid

Reaction 7: MMAA import
MMAA [extracellular region] => MMAA [cytosol]
Where:
  MMAA = methylarsonic acid

Reaction 8: Sequesteration of As(III)
As(III)-PC [cytosol] => As(III)-PC [plant-type vacuole]
Catalyst: LOC8066798 [plant-type vacuole membrane], ATPase-coupled arsenite transmembrane transporter activity (EC 7.3.2.7)
Where:
  As(III)-PC = complex of GSH, arsenite(3-)

Participating genes (17): LOC110432874, LOC8054435, LOC8057969, LOC8057970, LOC8057971, LOC8057973, LOC8059751, LOC8065167, LOC8066474, LOC8066798, LOC8067767, LOC8073813, LOC8076082, LOC8076568, LOC8078035, NIP2-1, NIP2-2